A KEGG organism pathway
Organism: Streptomyces deccanensis (Prokaryotes > Bacteria > Actinomycetota > Streptomyces)
Genes are placed on KEGG's reference pathway by orthology. The organism may not use every step.

## Genes
- L3078_13700: N-acetylmuramoyl-L-alanine amidase [K01448; EC 3.5.1.28]
- L3078_23085: peptidylprolyl isomerase [K03767; EC 5.2.1.8]

Name of this pathway: Cationic antimicrobial peptide (CAMP) resistance - Streptomyces deccanensis
KEGG pathway sdec01503
Class: Human Diseases > Drug resistance: antimicrobial

Cationic antimicrobial peptides (CAMPs) play an important role in host defense against microbial infection and are key components of the innate immune response. These are found among all classes of life ranging from prokaryotes to humans. In addition to the natural peptides, thousands of synthetic variants have been produced. CAMPs weaken the integrity of the bacterial inner and outer membranes and subsequently kill bacterial cells. On the other hand, bacteria have developed a number of mechanisms against CAMPs. These resistance mechanisms include decreased affinity to CAMPs by substitution of anionic cell surface constituents with cationic molecules; biosynthesis and crosslinking of cell envelope components; external trapping mechanisms that bind or neutralize the CAMPs by direct secretion of proteins, or the release of CAMPs binding molecules from the host cell surface; membrane efflux pumps; and production of peptidases.
